A KEGG organism pathway
Organism: Micrococcus lylae (Prokaryotes > Bacteria > Actinomycetota > Micrococcus)
The steps and any description are KEGG's general ones. This genome's genes are matched to them by orthology.
Only part of this genome's gene assignments is listed here.

Reaction sequence 1 (genes listed for only part of it)
(1) L-Aspartate => Iminoaspartate. Reaction R00481 or R07410 or R07407.
(2) Iminoaspartate => Quinolinate. Quinolinate + 2 H2O + Orthophosphate <=> Iminoaspartate + Glycerone phosphate (R04292, EC 2.5.1.72). Catalysed by quinolinate synthase: nadA (CJ228_005535).
(3) Quinolinate => Nicotinate D-ribonucleotide. Nicotinate D-ribonucleotide + Diphosphate + CO2 <=> Quinolinate + 5-Phospho-alpha-D-ribose 1-diphosphate (R03348, EC 2.4.2.19). Catalysed by nicotinate-nucleotide pyrophosphorylase (carboxylating): nadC (CJ228_005540).
(4) Nicotinate D-ribonucleotide <=> Deamino-NAD+. ATP + Nicotinate D-ribonucleotide <=> Diphosphate + Deamino-NAD+ (R03005, EC 2.7.7.18). Catalysed by nicotinate-nucleotide adenylyltransferase: nadD (CJ228_002875).
(5) Deamino-NAD+ => NAD+. ATP + Deamino-NAD+ + Ammonia <=> AMP + Diphosphate + NAD+ (R00189, EC 6.3.1.5). Catalysed by NAD+ synthase: nadE (CJ228_010340).

Further reactions
Succinate semialdehyde => Succinate. Succinate semialdehyde + NAD+ + H2O <=> Succinate + NADH + H+ (R00713, EC 1.2.1.16). Catalysed by succinate-semialdehyde dehydrogenase / glutarate-semialdehyde dehydrogenase: CJ228_000495, CJ228_001870, CJ228_002920, CJ228_009525.
Succinate semialdehyde => Succinate. Succinate semialdehyde + NADP+ + H2O <=> Succinate + NADPH + H+ (R00714, EC 1.2.1.16, 1.2.1.79). Catalysed by succinate-semialdehyde dehydrogenase / glutarate-semialdehyde dehydrogenase: CJ228_000495, CJ228_001870, CJ228_002920, CJ228_009525.
Nicotinate D-ribonucleotide <=> Nicotinate. Nicotinate D-ribonucleotide + Diphosphate + ADP + Orthophosphate <=> Nicotinate + 5-Phospho-alpha-D-ribose 1-diphosphate + ATP + H2O + H+ (R01724, EC 6.3.4.21). Catalysed by nicotinate phosphoribosyltransferase: CJ228_002095.
Nicotinate D-ribonucleotide => Nicotinate D-ribonucleoside. Nicotinate D-ribonucleotide + H2O <=> Nicotinate D-ribonucleoside + Orthophosphate (R03346, EC 3.1.3.5). Catalysed by 5'-nucleotidase: CJ228_011465.
Nicotinate D-ribonucleoside <=> Nicotinate. Nicotinate D-ribonucleoside + Orthophosphate <=> Nicotinate + alpha-D-Ribose 1-phosphate + H+ (R02295, EC 2.4.2.1). Catalysed by purine-nucleoside phosphorylase: CJ228_000625.
Nicotinamide => Nicotinate. Nicotinamide + H2O <=> Nicotinate + Ammonia (R01268, EC 3.5.1.19). Catalysed by nicotinamidase/pyrazinamidase: CJ228_002090.
Nicotinamide D-ribonucleotide <=> NAD+. ATP + Nicotinamide D-ribonucleotide <=> Diphosphate + NAD+ (R00137, EC 2.7.7.18). Catalysed by nicotinate-nucleotide adenylyltransferase: nadD.
NAD+ => NADP+. ATP + NAD+ <=> ADP + NADP+ (R00104, EC 2.7.1.23). Catalysed by NAD+ kinase: CJ228_004825.
NAD+ => Nicotinamide. NAD+ + Histone N6-acetyl-L-lysine + H2O <=> Nicotinamide + Histone-L-lysine + O-Acetyl-ADP-ribose + H+ (R10633, EC 2.3.1.286). Catalysed by NAD-dependent protein deacetylase/lipoamidase: CJ228_000950.
NAD+ => Nicotinamide. NAD+ + Protein N6-acetyl-L-lysine + H2O <=> Nicotinamide + Protein lysine + O-Acetyl-ADP-ribose + H+ (R10634, EC 2.3.1.286). Catalysed by NAD-dependent protein deacetylase/lipoamidase: CJ228_000950.
Nicotinamide D-ribonucleotide => Nicotinate D-ribonucleotide. Nicotinamide D-ribonucleotide + H2O <=> Nicotinate D-ribonucleotide + Ammonia (R02322, EC 3.5.1.42). Catalysed by nicotinamide-nucleotide amidase: CJ228_001375.
Nicotinamide D-ribonucleotide => Nicotinamide-beta-riboside. Nicotinamide D-ribonucleotide + H2O <=> Nicotinamide-beta-riboside + Orthophosphate (R02323, EC 3.1.3.5). Catalysed by 5'-nucleotidase: CJ228_011465.
Nicotinamide-beta-riboside <=> Nicotinamide. Nicotinamide-beta-riboside + Orthophosphate <=> Nicotinamide + alpha-D-Ribose 1-phosphate (R02294, EC 2.4.2.1). Catalysed by purine-nucleoside phosphorylase: CJ228_000625.

Name of this pathway: Nicotinate and nicotinamide metabolism - Micrococcus lylae
KEGG pathway mly00760
Class: Metabolism > Metabolism of cofactors and vitamins
